Clusters of the STRING functional association network
Organism: Vreelandella aquamarina

Mixed, incl. NYN domain, and Deoxyribonuclease, TatD-related, conserved site: SEN39456.1, SEN39267.1, SEN39300.1, mltG, SEN85013.1, SEN85035.1, SEN85066.1
Mixed, incl. RNA polymerase, and Helicase superfamily c-terminal domain: rpoC, rpoB, rpoA, rapA, SEN16798.1, SEN35697.1, SEN42926.1, SEN45854.1, SEN73327.1, SEN83687.1, rpoZ, SEO02514.1, SEO02453.1, alaS, SEO16894.1, SEO27876.1, SEO41552.1, SEO44461.1
Mixed, incl. Siderophore transmembrane transporter activity, and ABC transporter, permease protein, BtuC-like: SEN03271.1, ruvC, ruvA, ruvB, SEN03417.1, tolQ, tolR, SEN03508.1, tolB, pal, cpoB, SEN03627.1, SEN10039.1, SEN10065.1, SEN10096.1, SEN10129.1, SEN10167.1, SEN10200.1, SEN21329.1, SEN21366.1, SEN21398.1, SEN35723.1, SEN55191.1, SEN73483.1, SEN73509.1, SEN74215.1, SEN76187.1, SEN96113.1, SEN96132.1, SEO07314.1, SEO11937.1, SEO11966.1, SEO11996.1, SEO12210.1, SEO12236.1, SEO15206.1, SEO16707.1, SEO17835.1, SEO22475.1, SEO24534.1, SEO24572.1, SEO24593.1, SEO24601.1, SEO24624.1, SEO24638.1, SEO29018.1, SEO29069.1, SEO29088.1, SEO29119.1, SEO29146.1, SEO32236.1, SEO33551.1, SEO34701.1, SEO34731.1, SEO34764.1, SEO34787.1, SEO34817.1, SEO39749.1
Mixed, incl. Siderophore transmembrane transporter activity, and MotA/TolQ/ExbB proton channel: SEN03271.1, ruvC, ruvA, ruvB, SEN03417.1, tolQ, tolR, SEN03508.1, tolB, pal, cpoB, SEN03627.1, SEN10039.1, SEN10065.1, SEN10096.1, SEN10129.1, SEN10167.1, SEN10200.1, SEN21366.1, SEN35723.1, SEN55191.1, SEN73483.1, SEN76187.1, SEO11937.1, SEO11966.1, SEO11996.1, SEO12210.1, SEO12236.1, SEO15206.1, SEO17835.1, SEO22475.1, SEO24534.1, SEO24593.1, SEO32236.1, SEO33551.1, SEO34701.1
Mixed, incl. Siderophore transmembrane transporter activity, and MotA/TolQ/ExbB proton channel: SEN03271.1, ruvC, ruvA, ruvB, SEN03417.1, tolQ, tolR, SEN03508.1, tolB, pal, cpoB, SEN03627.1, SEN10039.1, SEN10065.1, SEN10096.1, SEN10129.1, SEN10167.1, SEN10200.1, SEN21366.1, SEN73483.1, SEN76187.1, SEO15206.1, SEO24534.1, SEO33551.1, SEO34701.1
Siderophore transmembrane transporter activity, and MotA/TolQ/ExbB proton channel: SEN10039.1, SEN10065.1, SEN10096.1, SEN10129.1, SEN10167.1, SEN10200.1, SEN76187.1, SEO24534.1, SEO33551.1, SEO34701.1
MotA/TolQ/ExbB proton channel, and Signal-anchor: SEN10065.1, SEN10096.1, SEN10129.1, SEN10167.1, SEN10200.1
RNA polymerase, and SNF2, N-terminal: rpoC, rpoB, rpoA, rapA, SEN42926.1, SEN45854.1, SEN83687.1, rpoZ, SEO02453.1, SEO41552.1
Holliday junction resolvase complex, and Cell cycle: ruvC, ruvA, ruvB, SEN03417.1, tolQ, tolR, SEN03508.1, tolB, pal, cpoB, SEN03627.1
Cell cycle: tolQ, tolR, SEN03508.1, tolB, pal, cpoB
RNA polymerase: rpoC, rpoB, rpoA, rapA, rpoZ
Mixed, incl. TonB dependent receptor, and Calcium ion binding: SEO11937.1, SEO11966.1, SEO11996.1, SEO12210.1, SEO12236.1, SEO24593.1, SEO32236.1
Mixed, incl. ABC transporter, permease protein, BtuC-like, and Periplasmic binding protein: SEN21329.1, SEN21398.1, SEN73509.1, SEN74215.1, SEN96113.1, SEN96132.1, SEO07314.1, SEO16707.1, SEO24572.1, SEO24601.1, SEO24624.1, SEO24638.1, SEO29018.1, SEO29069.1, SEO29088.1, SEO29119.1, SEO29146.1, SEO34731.1, SEO34764.1, SEO34787.1, SEO34817.1, SEO39749.1
Mixed, incl. ABC transporter, permease protein, BtuC-like, and Periplasmic binding protein: SEN21329.1, SEN73509.1, SEN74215.1, SEO16707.1, SEO24572.1, SEO24601.1, SEO24624.1, SEO24638.1, SEO29018.1, SEO29069.1, SEO29088.1, SEO29119.1, SEO29146.1, SEO34731.1, SEO34764.1, SEO34787.1, SEO34817.1
ABC transporter, permease protein, BtuC-like, and Periplasmic binding protein: SEN21329.1, SEN73509.1, SEN74215.1, SEO16707.1, SEO24572.1, SEO24601.1, SEO24624.1, SEO24638.1, SEO34731.1, SEO34764.1, SEO34787.1, SEO34817.1
ABC transporter, permease protein, BtuC-like, and Periplasmic binding protein: SEN21329.1, SEN73509.1, SEN74215.1, SEO34731.1, SEO34764.1, SEO34787.1, SEO34817.1
Vitamin transport, and ABC transporter, permease protein, BtuC-like: SEO29018.1, SEO29069.1, SEO29088.1, SEO29119.1, SEO29146.1
Transcription regulator HTH, AraC- type: SEN21398.1, SEN96113.1, SEN96132.1, SEO07314.1, SEO39749.1
Mixed, incl. Acriflavin resistance protein, and RND efflux pump, membrane fusion protein, barrel-sandwich domain: SEN36884.1, SEN37836.1, SEN37871.1, SEN36918.1, SEN36942.1, SEN72388.1, SEN72456.1, SEN72484.1, SEN77049.1, SEN77079.1, SEN77109.1, SEN85181.1, SEN85214.1, SEN85251.1, SEN88137.1, SEO01789.1, SEO01812.1, SEO17408.1, SEO17444.1, SEO17471.1, SEO17501.1, SEO17522.1, SEO17576.1, SEO17603.1, SEO17629.1, SEO20555.1, SEO20585.1, SEO29326.1, SEO29347.1, SEO29370.1, SEO29646.1, SEO29661.1, SEO30968.1, SEO30991.1, SEO31012.1, SEO33528.1, SEO47347.1, SEO48266.1
Acriflavin resistance protein, and RND efflux pump, membrane fusion protein, barrel-sandwich domain: SEN36884.1, SEN37836.1, SEN37871.1, SEN36918.1, SEN36942.1, SEN77049.1, SEN77079.1, SEN77109.1, SEN85181.1, SEN85214.1, SEN85251.1, SEN88137.1, SEO01789.1, SEO01812.1, SEO17408.1, SEO17444.1, SEO17471.1, SEO17501.1, SEO17522.1, SEO17576.1, SEO17603.1, SEO17629.1, SEO29326.1, SEO29347.1, SEO29370.1, SEO29646.1, SEO29661.1, SEO30968.1, SEO30991.1, SEO31012.1, SEO33528.1, SEO47347.1, SEO48266.1
Acriflavin resistance protein, and RND efflux pump, membrane fusion protein, barrel-sandwich domain: SEN36884.1, SEN37836.1, SEN37871.1, SEN36918.1, SEN36942.1, SEN77049.1, SEN77079.1, SEN77109.1, SEN85181.1, SEN85214.1, SEN85251.1, SEN88137.1, SEO01789.1, SEO01812.1, SEO29326.1, SEO29347.1, SEO29370.1, SEO29646.1, SEO29661.1, SEO30968.1, SEO30991.1, SEO31012.1, SEO33528.1, SEO47347.1
Acriflavin resistance protein, and RND efflux pump, membrane fusion protein: SEN37836.1, SEN37871.1, SEN77049.1, SEN77079.1, SEN77109.1, SEN88137.1, SEO29326.1, SEO29347.1, SEO29370.1, SEO29646.1, SEO29661.1, SEO33528.1, SEO47347.1
MMPL family, and Outer membrane efflux protein: SEN37836.1, SEN37871.1, SEN77049.1, SEN77079.1, SEN77109.1, SEO29326.1
Cation efflux system CzcA/CusA/SilA/NccA/HelA/CnrA, and Outer membrane efflux protein: SEN85181.1, SEN85214.1, SEN85251.1, SEO30968.1, SEO30991.1, SEO31012.1
Two-component regulatory system, and MMPL family: SEO17471.1, SEO17501.1, SEO17522.1, SEO17576.1, SEO17603.1
Mixed, incl. Helix_turn_helix multiple antibiotic resistance protein, and Biotin-lipoyl like: SEN72388.1, SEN72456.1, SEN72484.1, SEO20555.1, SEO20585.1
Mixed, incl. Peptidase family M23, and LysE type translocator: SEN02302.1, SEN34132.1, SEN42686.1, SEN42739.1, SEN71493.1, SEN74056.1, SEN74080.1, SEN74109.1, SEN74140.1, SEN74163.1, SEN74190.1, SEN74244.1, SEN73459.1, SEN93863.1
Mixed, incl. Response to starvation, and P-loop containing region of AAA domain: SEN74056.1, SEN74080.1, SEN74109.1, SEN74140.1, SEN74163.1, SEN74190.1
Mixed, incl. Heavy metal-associated domain superfamily, and Copper ion binding: SEN18595.1, SEN18634.1, SEN18663.1, SEN32127.1, SEN32159.1, lspA-2, SEN32222.1, SEN32253.1, SEN50702.1, SEN85360.1, SEN85401.1, SEN93894.1, SEO04029.1, SEO04060.1, SEO04088.1, merP, SEO04146.1, SEO04171.1, merA, SEO04224.1, SEO04253.1, SEO26915.1, SEO26651.1, SEO26677.1, SEO26732.1, SEO26756.1, SEO26783.1, SEO26801.1, SEO26834.1, SEO26863.1, SEO26887.1, SEO27948.1, SEO27970.1, SEO27996.1, SEO28018.1, SEO28041.1, SEO30909.1, SEO30938.1, SEO30697.1, SEO30707.1, SEO30758.1, SEO30778.1, SEO30803.1, SEO30838.1, SEO30862.1, SEO30887.1, SEO43588.1, SEO43615.1, SEO46557.1, SEO46593.1, SEO46620.1
Mixed, incl. Heavy metal-associated domain superfamily, and Copper ion binding: SEN18595.1, SEN18634.1, SEN18663.1, SEN32127.1, SEN32159.1, lspA-2, SEN32222.1, SEN32253.1, SEN50702.1, SEN85360.1, SEN85401.1, SEN93894.1, SEO04029.1, SEO04060.1, SEO04088.1, merP, SEO04146.1, SEO04171.1, merA, SEO04224.1, SEO04253.1, SEO26915.1, SEO26651.1, SEO26677.1, SEO26732.1, SEO26756.1, SEO26783.1, SEO26801.1, SEO26834.1, SEO26863.1, SEO26887.1, SEO30909.1, SEO30938.1, SEO30697.1, SEO30707.1, SEO30758.1, SEO30778.1, SEO30803.1, SEO30838.1, SEO30862.1, SEO30887.1, SEO43588.1, SEO43615.1
Mixed, incl. Heavy metal-associated domain superfamily, and MerR-type HTH domain: SEN32127.1, SEN32159.1, lspA-2, SEN32222.1, SEN32253.1, SEN50702.1, SEN85360.1, SEN85401.1, SEN93894.1, SEO04029.1, SEO04060.1, SEO04088.1, merP, SEO04146.1, SEO04171.1, merA, SEO04224.1, SEO04253.1, SEO30909.1, SEO30938.1, SEO30697.1, SEO30707.1, SEO30758.1, SEO30778.1, SEO30803.1, SEO30838.1, SEO30862.1, SEO30887.1, SEO43588.1, SEO43615.1
Mixed, incl. MerR-type HTH domain, and Heavy metal-associated domain superfamily: SEN32127.1, SEN32159.1, lspA-2, SEN32222.1, SEN32253.1, SEN85360.1, SEN85401.1, SEN93894.1, SEO04029.1, SEO04060.1, SEO04088.1, merP, SEO04146.1, SEO04171.1, merA, SEO04224.1, SEO04253.1
Mixed, incl. Transposase IS204/IS1001/IS1096/IS1165, DDE domain, and Transcription regulator MerR, DNA binding: SEN32159.1, lspA-2, SEN32222.1, SEN32253.1, SEN85360.1, SEN93894.1, SEO04029.1
Mixed, incl. DHHA1 domain, and Cell wall macromolecule catabolic process: SEN73327.1, alaS, SEO16894.1, SEO27876.1, SEO44461.1
Mercury, and Mercury ion transport, MerF: SEO04088.1, merP, SEO04146.1, SEO04171.1, merA
Mixed, incl. Amino acid/polyamine transporter I, and Phosphatidylglycerol-prolipoprotein diacylglyceryl transferase activity: SEN50702.1, SEO30909.1, SEO30938.1, SEO30697.1, SEO30707.1, SEO30758.1, SEO30778.1, SEO30803.1, SEO30838.1, SEO30862.1, SEO30887.1, SEO43588.1, SEO43615.1
Mixed, incl. Superoxide dismutase activity, and Heavy metal-associated domain, copper ion-binding: SEN50702.1, SEO30697.1, SEO30707.1, SEO30758.1, SEO30887.1
Phosphatidylglycerol-prolipoprotein diacylglyceryl transferase activity, and Amino acid permease: SEO30909.1, SEO30938.1, SEO30803.1, SEO30838.1, SEO30862.1
Mixed, incl. Cupredoxin, and Copper ion homeostasis: SEO26915.1, SEO26651.1, SEO26677.1, SEO26732.1, SEO26756.1, SEO26783.1, SEO26801.1, SEO26834.1, SEO26863.1, SEO26887.1
Cupredoxin, and Copper ion homeostasis: SEO26677.1, SEO26732.1, SEO26756.1, SEO26783.1, SEO26801.1
